Protein modification > phosphorylation > TKL protein kinase superfamily
Zoysia japonica ssp. nagirizaki, MapMan bin assignment (PLAZA 5.0)

Identifier: 18.4.1
Parent bin: Protein modification > phosphorylation
Child terms with annotated genes: Protein modification > phosphorylation > TKL protein kinase superfamily > protein kinase (LRR-I) (1); Protein modification > phosphorylation > TKL protein kinase superfamily > LRR-X protein kinase families (7); Protein modification > phosphorylation > TKL protein kinase superfamily > protein kinase (LRR-XI) (4); Protein modification > phosphorylation > TKL protein kinase superfamily > protein kinase (LRR-XII) (5); Protein modification > phosphorylation > TKL protein kinase superfamily > LRR-XIII protein kinase families (1); Protein modification > phosphorylation > TKL protein kinase superfamily > protein kinase (LRR-XV) (1); Protein modification > phosphorylation > TKL protein kinase superfamily > protein kinase (CrlRLK1) (9); Protein modification > phosphorylation > TKL protein kinase superfamily > protein kinase (DUF26) (7); Protein modification > phosphorylation > TKL protein kinase superfamily > protein kinase (L-lectin) (33); Protein modification > phosphorylation > TKL protein kinase superfamily > protein kinase (LRR-II) (3); Protein modification > phosphorylation > TKL protein kinase superfamily > protein kinase (LysM) (6); Protein modification > phosphorylation > TKL protein kinase superfamily > protein kinase (PERK) (4); Protein modification > phosphorylation > TKL protein kinase superfamily > G-Lectin protein kinase families (8); Protein modification > phosphorylation > TKL protein kinase superfamily > protein kinase (WAK/WAKL) (8); Protein modification > phosphorylation > TKL protein kinase superfamily > protein kinase (Crinkly-like) (2); Protein modification > phosphorylation > TKL protein kinase superfamily > protein kinase (C-Lectin) (1); Protein modification > phosphorylation > TKL protein kinase superfamily > URK kinase families (1); Protein modification > phosphorylation > TKL protein kinase superfamily > protein kinase (LRR-III) (10); Protein modification > phosphorylation > TKL protein kinase superfamily > protein kinase (MAP3K-RAF) (22); Protein modification > phosphorylation > TKL protein kinase superfamily > MLK protein kinase families (3); Protein modification > phosphorylation > TKL protein kinase superfamily > protein kinase (PERK-related) (1); Protein modification > phosphorylation > TKL protein kinase superfamily > receptor-like protein kinase (RLCK-IV) (4); Protein modification > phosphorylation > TKL protein kinase superfamily > receptor-like protein kinase (RLCK-V) (1); Protein modification > phosphorylation > TKL protein kinase superfamily > receptor-like protein kinase (RLCK-VI) (2); Protein modification > phosphorylation > TKL protein kinase superfamily > RLCK-VII receptor-like protein kinase families (4); Protein modification > phosphorylation > TKL protein kinase superfamily > RLCK-IX receptor-like protein kinase families (9); Protein modification > phosphorylation > TKL protein kinase superfamily > protein kinase (LRR-IV) (3); Protein modification > phosphorylation > TKL protein kinase superfamily > receptor-like protein kinase (RLCK-XI) (4); Protein modification > phosphorylation > TKL protein kinase superfamily > receptor-like protein kinase (RLCK-XII) (4); Protein modification > phosphorylation > TKL protein kinase superfamily > receptor-like protein kinase (RLCK-XIII) (3); Protein modification > phosphorylation > TKL protein kinase superfamily > protein kinase (DLSV) (3); Protein modification > phosphorylation > TKL protein kinase superfamily > LRR-VI protein kinase families (13); Protein modification > phosphorylation > TKL protein kinase superfamily > protein kinase (LRR-VII) (3); Protein modification > phosphorylation > TKL protein kinase superfamily > LRR-VIII protein kinase families (8); Protein modification > phosphorylation > TKL protein kinase superfamily > protein kinase (LRR-IX) (2)

Protein modification > phosphorylation > TKL protein kinase superfamily > protein kinase (LRR-I) (1):
- Zjn_sc00792.1.g00010.1.am.mkhc

Protein modification > phosphorylation > TKL protein kinase superfamily > LRR-X protein kinase families (7):
Zjn_sc00006.1.g00230.1.am.mk, Zjn_sc00025.1.g01870.1.sm.mkhc, Zjn_sc00029.1.g04290.1.am.mk, Zjn_sc00030.1.g01310.1.sm.mk, Zjn_sc00035.1.g00950.1.am.mk, Zjn_sc00085.1.g00820.1.am.mk, Zjn_sc00086.1.g01970.1.cf.mkhc

Protein modification > phosphorylation > TKL protein kinase superfamily > protein kinase (LRR-XI) (4):
- Zjn_sc00056.1.g01780.1.es.mkhc
- Zjn_sc00132.1.g00970.1.es.mkhc
- Zjn_sc00163.1.g00110.1.sm.mk
- Zjn_sc00268.1.g00010.1.sm.mk

Protein modification > phosphorylation > TKL protein kinase superfamily > protein kinase (LRR-XII) (5):
Zjn_sc00026.1.g03950.1.sm.mkhc, Zjn_sc00086.1.g01180.1.cf.mkhc, Zjn_sc00049.1.g02350.1.am.mk, Zjn_sc00069.1.g02740.1.es.mkhc, Zjn_sc00045.1.g00660.1.sm.mkhc

Protein modification > phosphorylation > TKL protein kinase superfamily > LRR-XIII protein kinase families (1):
- Zjn_sc00002.1.g06900.1.sm.mkhc

Protein modification > phosphorylation > TKL protein kinase superfamily > protein kinase (LRR-XV) (1):
Zjn_sc00043.1.g01250.1.cf.mkhc

Protein modification > phosphorylation > TKL protein kinase superfamily > protein kinase (CrlRLK1) (9):
Zjn_sc00002.1.g02430.1.sm.mk, Zjn_sc00003.1.g01320.1.sm.mk, Zjn_sc00004.1.g10300.1.sm.mk, Zjn_sc00014.1.g04990.1.sm.mk, Zjn_sc00016.1.g00960.1.sm.mk, Zjn_sc00016.1.g05750.1.am.mk, Zjn_sc00024.1.g01480.1.am.mk, Zjn_sc00075.1.g00780.1.cf.mkhc, Zjn_sc00148.1.g00320.1.am.mk

Protein modification > phosphorylation > TKL protein kinase superfamily > protein kinase (DUF26) (7):
Zjn_sc00001.1.g07770.1.am.mkhc, Zjn_sc00005.1.g01610.1.sm.mk, Zjn_sc00038.1.g00200.1.sm.mkhc, Zjn_sc00181.1.g00060.1.am.mkhc, Zjn_sc00181.1.g00090.1.sm.mkhc, Zjn_sc00181.1.g00100.1.sm.mk, Zjn_sc00563.1.g00010.1.am.mkhc

Protein modification > phosphorylation > TKL protein kinase superfamily > protein kinase (L-lectin) (33):
Zjn_sc00001.1.g05810.1.am.mk Zjn_sc00001.1.g05820.1.sm.mk Zjn_sc00002.1.g07470.1.am.mk Zjn_sc00008.1.g10120.1.sm.mk Zjn_sc00008.1.g10130.1.sm.mk Zjn_sc00013.1.g05710.1.sm.mk Zjn_sc00014.1.g05850.1.sm.mk Zjn_sc00014.1.g08840.1.sm.mk Zjn_sc00015.1.g05760.1.am.mk Zjn_sc00017.1.g05810.1.am.mk Zjn_sc00020.1.g06500.1.sm.mk Zjn_sc00022.1.g07610.1.am.mk Zjn_sc00038.1.g00200.1.sm.mkhc Zjn_sc00039.1.g05370.1.am.mk Zjn_sc00051.1.g02640.1.am.mk Zjn_sc00053.1.g00610.1.am.mk Zjn_sc00053.1.g01060.1.am.mk Zjn_sc00056.1.g03240.1.sm.mk Zjn_sc00056.1.g03260.1.am.mk Zjn_sc00061.1.g00710.1.sm.mk Zjn_sc00092.1.g00180.1.am.mk Zjn_sc00108.1.g00600.1.am.mk Zjn_sc00108.1.g00610.1.am.mk Zjn_sc00129.1.g00900.1.am.mk Zjn_sc00132.1.g00010.1.am.mk
Zjn_sc00132.1.g00070.1.sm.mk Zjn_sc00132.1.g00080.1.sm.mk Zjn_sc00197.1.g00100.1.am.mk Zjn_sc00204.1.g00010.1.am.mk Zjn_sc00206.1.g00130.1.am.mk Zjn_sc00287.1.g00030.1.am.mk Zjn_sc00563.1.g00010.1.am.mkhc Zjn_sc00795.1.g00010.1.sm.mk

Protein modification > phosphorylation > TKL protein kinase superfamily > protein kinase (LRR-II) (3):
Zjn_sc00005.1.g04920.1.am.mkhc Zjn_sc00011.1.g05500.1.am.mkhc Zjn_sc00058.1.g00990.1.cf.mkhc

Protein modification > phosphorylation > TKL protein kinase superfamily > protein kinase (LysM) (6):
- Zjn_sc00003.1.g07640.1.am.mk
- Zjn_sc00007.1.g00710.1.am.mk
- Zjn_sc00045.1.g01740.1.am.mk
- Zjn_sc00069.1.g01230.1.am.mk
- Zjn_sc00086.1.g02070.1.am.mk
- Zjn_sc00087.1.g00340.1.am.mk

Protein modification > phosphorylation > TKL protein kinase superfamily > protein kinase (PERK) (4):
Zjn_sc00005.1.g07940.1.sm.mkhc, Zjn_sc00026.1.g00580.1.sm.mkhc, Zjn_sc00043.1.g00770.1.sm.mkhc, Zjn_sc00115.1.g00040.1.am.mkhc

Protein modification > phosphorylation > TKL protein kinase superfamily > G-Lectin protein kinase families (8):
Zjn_sc00004.1.g10930.1.sm.mk Zjn_sc00004.1.g10960.1.am.mk Zjn_sc00004.1.g12140.1.am.mk Zjn_sc00023.1.g04040.1.am.mk Zjn_sc00026.1.g03070.1.cf.mkhc Zjn_sc00067.1.g02870.1.sm.mk Zjn_sc00151.1.g00030.1.sm.mk Zjn_sc00165.1.g00230.1.sm.mkhc

Protein modification > phosphorylation > TKL protein kinase superfamily > protein kinase (WAK/WAKL) (8):
Zjn_sc00021.1.g00360.1.sm.mkhc, Zjn_sc00032.1.g01680.1.am.mk, Zjn_sc00011.1.g08260.1.cf-es.mkhc, Zjn_sc00002.1.g09690.1.am.mk, Zjn_sc00043.1.g00750.1.sm.mk, Zjn_sc00119.1.g00340.1.am.mkhc, Zjn_sc00156.1.g00440.1.am.mkhc, Zjn_sc00015.1.g04210.1.es.mkhc

Protein modification > phosphorylation > TKL protein kinase superfamily > protein kinase (Crinkly-like) (2):
Zjn_sc00071.1.g00410.1.sm.mk, Zjn_sc00129.1.g00750.1.am.mk

Protein modification > phosphorylation > TKL protein kinase superfamily > protein kinase (C-Lectin) (1):
- Zjn_sc00005.1.g08340.1.sm.mkhc

Protein modification > phosphorylation > TKL protein kinase superfamily > URK kinase families (1):
- Zjn_sc00023.1.g01100.1.am.mk

Protein modification > phosphorylation > TKL protein kinase superfamily > protein kinase (LRR-III) (10):
- Zjn_sc00028.1.g04280.1.am.mk
- Zjn_sc00082.1.g00270.1.am.mk
- Zjn_sc00051.1.g02350.1.sm.mk
- Zjn_sc00037.1.g03430.1.am.mk
- Zjn_sc00096.1.g01520.1.sm.mk
- Zjn_sc00044.1.g02420.1.sm.mkhc
- Zjn_sc00015.1.g05300.1.sm.mk
- Zjn_sc00002.1.g02470.1.sm.mkhc
- Zjn_sc00043.1.g04310.1.sm.mkhc
- Zjn_sc00008.1.g04500.1.sm.mk

Protein modification > phosphorylation > TKL protein kinase superfamily > protein kinase (MAP3K-RAF) (22):
- Zjn_sc00029.1.g01770.1.am.mkhc
- Zjn_sc00023.1.g02660.1.am.mkhc
- Zjn_sc00011.1.g03220.1.sm.mkhc
- Zjn_sc00097.1.g01170.1.sm.mkhc
- Zjn_sc13129.1.g00010.1.sm.mkhc
- Zjn_sc00065.1.g01660.1.am.mkhc
- Zjn_sc00183.1.g00120.1.sm.mkhc
- Zjn_sc00097.1.g01250.1.am.mkhc
- Zjn_sc00027.1.g00890.1.sm.mkhc
- Zjn_sc00012.1.g00900.1.sm.mkhc
- Zjn_sc00045.1.g03020.1.es.mkhc
- Zjn_sc00012.1.g03960.1.sm.mkhc
- Zjn_sc00069.1.g00470.1.sm.mkhc
- Zjn_sc00160.1.g00180.1.sm.mkhc
- Zjn_sc00036.1.g01130.1.sm.mkhc
- Zjn_sc00792.1.g00010.1.am.mkhc
- Zjn_sc00043.1.g03400.1.sm.mkhc
- Zjn_sc00004.1.g09680.1.sm.mkhc
- Zjn_sc00043.1.g01010.1.sm.mk
- Zjn_sc00029.1.g05730.1.sm.mkhc
- Zjn_sc00143.1.g00470.1.am.mkhc
- Zjn_sc00133.1.g00960.1.sm.mkhc

Protein modification > phosphorylation > TKL protein kinase superfamily > MLK protein kinase families (3):
- Zjn_sc00027.1.g00460.1.am.mk
- Zjn_sc00021.1.g00400.1.sm.mkhc
- Zjn_sc00133.1.g00200.1.sm.mk

Protein modification > phosphorylation > TKL protein kinase superfamily > protein kinase (PERK-related) (1):
Zjn_sc00037.1.g00880.1.sm.mkhc

Protein modification > phosphorylation > TKL protein kinase superfamily > receptor-like protein kinase (RLCK-IV) (4):
Zjn_sc00002.1.g14330.1.sm.mkhc, Zjn_sc00014.1.g08980.1.sm.mk, Zjn_sc00040.1.g05460.1.sm.mkhc, Zjn_sc00084.1.g01270.1.sm.mkhc

Protein modification > phosphorylation > TKL protein kinase superfamily > receptor-like protein kinase (RLCK-V) (1):
- Zjn_sc00020.1.g01270.1.sm.mkhc

Protein modification > phosphorylation > TKL protein kinase superfamily > receptor-like protein kinase (RLCK-VI) (2):
- Zjn_sc00031.1.g02940.1.sm.mkhc
- Zjn_sc00068.1.g00390.1.am.mkhc

Protein modification > phosphorylation > TKL protein kinase superfamily > RLCK-VII receptor-like protein kinase families (4):
Zjn_sc00002.1.g06360.1.cf.mkhc, Zjn_sc00002.1.g13190.1.cf.mkhc, Zjn_sc00043.1.g01960.1.am.mkhc, Zjn_sc00100.1.g00560.1.cf.mkhc

Protein modification > phosphorylation > TKL protein kinase superfamily > RLCK-IX receptor-like protein kinase families (9):
Zjn_sc00021.1.g01940.1.am.mk, Zjn_sc00036.1.g03780.1.sm.mk, Zjn_sc00036.1.g03790.1.sm.mk, Zjn_sc00045.1.g00600.1.sm.mk, Zjn_sc00049.1.g00160.1.sm.mkhc, Zjn_sc00049.1.g02630.1.sm.mk, Zjn_sc00066.1.g02440.1.am.mkhc, Zjn_sc00067.1.g02790.1.am.mkhc, Zjn_sc00111.1.g00690.1.sm.mkhc

Protein modification > phosphorylation > TKL protein kinase superfamily > protein kinase (LRR-IV) (3):
Zjn_sc00200.1.g00160.1.sm.mk Zjn_sc00021.1.g01770.1.am.mk Zjn_sc00071.1.g00780.1.sm.mk

Protein modification > phosphorylation > TKL protein kinase superfamily > receptor-like protein kinase (RLCK-XI) (4):
Zjn_sc00079.1.g00380.1.sm.mk, Zjn_sc00002.1.g07930.1.am.mk, Zjn_sc00089.1.g00960.1.am.mk, Zjn_sc00121.1.g00650.1.am.mk

Protein modification > phosphorylation > TKL protein kinase superfamily > receptor-like protein kinase (RLCK-XII) (4):
Zjn_sc00013.1.g08960.1.am.mkhc, Zjn_sc00014.1.g08960.1.am.mkhc, Zjn_sc00053.1.g01070.1.sm.mkhc, Zjn_sc00218.1.g00100.1.sm.mk

Protein modification > phosphorylation > TKL protein kinase superfamily > receptor-like protein kinase (RLCK-XIII) (3):
- Zjn_sc00002.1.g17100.1.sm.mk
- Zjn_sc00152.1.g00190.1.am.mk
- Zjn_sc00243.1.g00060.1.am.mk

Protein modification > phosphorylation > TKL protein kinase superfamily > protein kinase (DLSV) (3):
Zjn_sc00042.1.g00310.1.sm.mkhc, Zjn_sc00117.1.g00110.1.sm.mkhc, Zjn_sc00057.1.g02050.1.sm.mkhc

Protein modification > phosphorylation > TKL protein kinase superfamily > LRR-VI protein kinase families (13):
- Zjn_sc00030.1.g03310.1.sm.mk
- Zjn_sc00002.1.g05030.1.sm.mkhc
- Zjn_sc00025.1.g04700.1.sm.mkhc
- Zjn_sc00031.1.g00230.1.am.mkhc
- Zjn_sc00003.1.g03600.1.sm.mkhc
- Zjn_sc00016.1.g00400.1.am.mkhc
- Zjn_sc00023.1.g06850.1.sm.mkhc
- Zjn_sc00004.1.g13870.1.sm.mkhc
- Zjn_sc00012.1.g06890.1.sm.mkhc
- Zjn_sc00012.1.g01750.1.sm.mkhc
- Zjn_sc00004.1.g05520.1.sm.mkhc
- Zjn_sc00043.1.g03710.1.sm.mkhc
- Zjn_sc00013.1.g06800.1.am.mk

Protein modification > phosphorylation > TKL protein kinase superfamily > protein kinase (LRR-VII) (3):
- Zjn_sc00009.1.g08200.1.sm.mk
- Zjn_sc00121.1.g00490.1.sm.mk
- Zjn_sc00008.1.g07860.1.am.mk

Protein modification > phosphorylation > TKL protein kinase superfamily > LRR-VIII protein kinase families (8):
Zjn_sc00002.1.g02650.1.sm.mkhc Zjn_sc00009.1.g08600.1.sm.mkhc Zjn_sc00023.1.g03200.1.sm.mkhc Zjn_sc00023.1.g03210.1.sm.mkhc Zjn_sc00075.1.g00440.1.sm.mkhc Zjn_sc00085.1.g01010.1.sm.mkhc Zjn_sc00101.1.g00620.1.am.mkhc Zjn_sc00112.1.g00710.1.am.mkhc

Protein modification > phosphorylation > TKL protein kinase superfamily > protein kinase (LRR-IX) (2):
- Zjn_sc00004.1.g14040.1.sm.mkhc
- Zjn_sc00023.1.g06990.1.sm.mkhc
